Organism: Kineosphaera limosa NBRC 100340. Proteins placed by automatic annotation (unreviewed entries).

Sub-pathway: AMP from ADP
Step 1 of 1: adenylate kinase (EC 2.7.4.3). Genes: adk (KILIM_031_00730, K6WQI9)
  AMP + ATP = 2 ADP [RHEA:12973]

Sub-pathway: AMP from adenine
Step 1 of 1: adenine phosphoribosyltransferase (EC 2.4.2.7). Genes: apt (KILIM_011_00880, K6W6L7)
  AMP + diphosphate = 5-phospho-alpha-D-ribose 1-diphosphate + adenine [RHEA:16609]

Pathway: AMP biosynthesis via salvage pathway (purine metabolism) in Kineosphaera limosa NBRC 100340.
